Protoporphyrin-IX biosynthesis in Spiribacter aquaticus

Class: Porphyrin-containing compound metabolism. Proteins placed by automatic annotation (unreviewed entries).

Sub-pathway: 5-aminolevulinate from L-glutamyl-tRNA(Glu)
Step 1 of 2: glutamyl-tRNA reductase (EC 1.2.1.70). Genes: hemA (FPL11_07065, A0A557RGX5)
  (S)-4-amino-5-oxopentanoate + tRNA(Glu) + NADP(+) = L-glutamyl-tRNA(Glu) + NADPH + H(+) [RHEA:12344]
Step 2 of 2: glutamate-1-semialdehyde 2,1-aminomutase (EC 5.4.3.8). Genes: hemL (FPL11_00280, A0A557RLX2)
  (S)-4-amino-5-oxopentanoate = 5-aminolevulinate [RHEA:14265]

Sub-pathway: coproporphyrinogen-III from 5-aminolevulinate
Step 1 of 4: porphobilinogen synthase (EC 4.2.1.24). Genes: hemB (FPL11_02410, A0A557RMZ4)
  2 5-aminolevulinate = porphobilinogen + 2 H2O + H(+) [RHEA:24064]
Step 2 of 4: hydroxymethylbilane synthase (EC 2.5.1.61). Genes: hemC (FPL11_01180, A0A557RMH9)
  4 porphobilinogen + H2O = hydroxymethylbilane + 4 NH4(+) [RHEA:13185]
Step 3 of 4: uroporphyrinogen-III synthase (EC 4.2.1.75). Genes: FPL11_01185 (A0A557RMC9)
  hydroxymethylbilane = uroporphyrinogen III + H2O [RHEA:18965]
Step 4 of 4: uroporphyrinogen decarboxylase (EC 4.1.1.37). Genes: hemE (FPL11_02420, A0A557RN40)
  uroporphyrinogen III + 4 H(+) = coproporphyrinogen III + 4 CO2 [RHEA:19865]

Sub-pathway: protoporphyrinogen-IX from coproporphyrinogen-III (AdoMet route)
Step 1 of 1: coproporphyrinogen dehydrogenase (EC 1.3.98.3). Genes: hemN (FPL11_00210, A0A557RLW3)
  coproporphyrinogen III + 2 S-adenosyl-L-methionine = protoporphyrinogen IX + 2 5'-deoxyadenosine + 2 L-methionine + 2 CO2 [RHEA:15425]

Sub-pathway: protoporphyrinogen-IX from coproporphyrinogen-III (O2 route)
Step 1 of 1: coproporphyrinogen oxidase (EC 1.3.3.3). Genes: hemF (FPL11_01240, A0A557RMD8)
  coproporphyrinogen III + O2 + 2 H(+) = protoporphyrinogen IX + 2 CO2 + 2 H2O [RHEA:18257]

Sub-pathway: protoporphyrin-IX from protoporphyrinogen-IX
Step 1 of 1. Genes: hemJ (FPL11_00180, A0A557RM34)
  protoporphyrinogen IX + 3 A = protoporphyrin IX + 3 AH2 [RHEA:62000]
